Organism: Aliiruegeria haliotis. Proteins placed by automatic annotation (unreviewed entries).

Member: D-alanine--D-alanine ligase (EC 6.3.2.4). Genes: ddl (CLV78_101100, A0A2T0RXX2)
  2 D-alanine + ATP = D-alanyl-D-alanine + ADP + phosphate + H(+) [RHEA:11224]
Member: UDP-N-acetylmuramate dehydrogenase (EC 1.3.1.98). Genes: murB (CLV78_10199, A0A2T0RXT8)
  UDP-N-acetyl-alpha-D-muramate + NADP(+) = UDP-N-acetyl-3-O-(1-carboxyvinyl)-alpha-D-glucosamine + NADPH + H(+) [RHEA:12248]
Member: glutamate racemase (EC 5.1.1.3). Genes: murI (CLV78_1017, A0A2T0RXN4)
  L-glutamate = D-glutamate [RHEA:12813]
Member: UDP-N-acetylmuramoyl-L-alanine--D-glutamate ligase (EC 6.3.2.9). Genes: murD (CLV78_10191, A0A2T0RXV5)
  UDP-N-acetyl-alpha-D-muramoyl-L-alanine + D-glutamate + ATP = UDP-N-acetyl-alpha-D-muramoyl-L-alanyl-D-glutamate + ADP + phosphate + H(+) [RHEA:16429]
Member: UDP-N-acetylglucosamine 1-carboxyvinyltransferase (EC 2.5.1.7). Genes: murA (CLV78_105195, A0A2T0RPS5)
  phosphoenolpyruvate + UDP-N-acetyl-alpha-D-glucosamine = UDP-N-acetyl-3-O-(1-carboxyvinyl)-alpha-D-glucosamine + phosphate [RHEA:18681]
Member: UDP-N-acetylmuramate--L-alanine ligase (EC 6.3.2.8). Genes: murC (CLV78_10196, A0A2T0RY95)
  UDP-N-acetyl-alpha-D-muramate + L-alanine + ATP = UDP-N-acetyl-alpha-D-muramoyl-L-alanine + ADP + phosphate + H(+) [RHEA:23372]
Member: UDP-N-acetylmuramoyl-L-alanyl-D-glutamate--2,6-diaminopimelate ligase (EC 6.3.2.13). Genes: murE (CLV78_10187, A0A2T0RXT2)
  UDP-N-acetyl-alpha-D-muramoyl-L-alanyl-D-glutamate + meso-2,6-diaminopimelate + ATP = UDP-N-acetyl-alpha-D-muramoyl-L-alanyl-gamma-D-glutamyl-meso-2,6-diaminopimelate + ADP + phosphate + H(+) [RHEA:23676]
Member: peptidoglycan glycosyltransferase (EC 2.4.99.28). Genes: CLV78_110105 (A0A2T0RJC4), mrdB (CLV78_10853, A0A2T0RKY2), mtgA (CLV78_103341, A0A2T0RTF2), CLV78_103326 (A0A2T0RTM6), CLV78_101617 (A0A2T0RZA7)
  [GlcNAc-(1->4)-Mur2Ac(oyl-L-Ala-gamma-D-Glu-L-Lys-D-Ala-D-Ala)](n)-di-trans,octa-cis-undecaprenyl diphosphate + beta-D-GlcNAc-(1->4)-Mur2Ac(oyl-L-Ala-gamma-D-Glu-L-Lys-D-Ala-D-Ala)-di-trans,octa-cis-undecaprenyl diphosphate = [GlcNAc-(1->4)-Mur2Ac(oyl-L-Ala-gamma-D-Glu-L-Lys-D-Ala-D-Ala)](n+1)-di-trans,octa-cis-undecaprenyl diphosphate + di-trans,octa-cis-undecaprenyl diphosphate + H(+) [RHEA:23708]
Member: UDP-N-acetylmuramoyl-tripeptide--D-alanyl-D-alanine ligase (EC 6.3.2.10). Genes: murF (CLV78_10188, A0A2T0RXT5)
  D-alanyl-D-alanine + UDP-N-acetyl-alpha-D-muramoyl-L-alanyl-gamma-D-glutamyl-meso-2,6-diaminopimelate + ATP = UDP-N-acetyl-alpha-D-muramoyl-L-alanyl-gamma-D-glutamyl-meso-2,6-diaminopimeloyl-D-alanyl-D-alanine + ADP + phosphate + H(+) [RHEA:28374]
Member: phospho-N-acetylmuramoyl-pentapeptide-transferase (EC 2.7.8.13). Genes: mraY (CLV78_10189, A0A2T0RXS6)
  UDP-N-acetyl-alpha-D-muramoyl-L-alanyl-gamma-D-glutamyl-meso-2,6-diaminopimeloyl-D-alanyl-D-alanine + di-trans,octa-cis-undecaprenyl phosphate = di-trans,octa-cis-undecaprenyl diphospho-N-acetyl-alpha-D-muramoyl-L-alanyl-D-glutamyl-meso-2,6-diaminopimeloyl-D-alanyl-D-alanine + UMP [RHEA:28386]
Member: undecaprenyldiphospho-muramoylpentapeptide beta-N-acetylglucosaminyltransferase (EC 2.4.1.227). Genes: murG (CLV78_10195, A0A2T0RXY8)
  di-trans,octa-cis-undecaprenyl diphospho-N-acetyl-alpha-D-muramoyl-L-alanyl-D-glutamyl-meso-2,6-diaminopimeloyl-D-alanyl-D-alanine + UDP-N-acetyl-alpha-D-glucosamine = di-trans,octa-cis-undecaprenyl diphospho-[N-acetyl-alpha-D-glucosaminyl-(1->4)]-N-acetyl-alpha-D-muramoyl-L-alanyl-D-glutamyl-meso-2,6-diaminopimeloyl-D-alanyl-D-alanine + UDP + H(+) [RHEA:31227]
Other members. Genes: CLV78_11229 (A0A2T0RHH5), CLV78_11168 (A0A2T0RI77), CLV78_11169 (A0A2T0RIB1), CLV78_11143 (A0A2T0RIB2), CLV78_11024 (A0A2T0RJ39), CLV78_106155 (A0A2T0RN49), CLV78_106132 (A0A2T0RN91), CLV78_106238 (A0A2T0RNB7), CLV78_106219 (A0A2T0RNF2), CLV78_10580 (A0A2T0RPC8), CLV78_105153 (A0A2T0RPL9), CLV78_102355 (A0A2T0RVK5), murJ (CLV78_102737, A0A2T0RWN4), CLV78_10121 (A0A2T0RXN2)

Pathway: peptidoglycan biosynthesis (cell wall biogenesis) in Aliiruegeria haliotis.
